Polar auxin transport

Organism: Brachypodium distachyon
Source: Plant Reactome R-BDI-8858053; GO: auxin polar transport (GO:0009926)

Inferred computationally, by protein orthology, from the curated rice pathway; names of forms and residue numbers follow that pathway's proteins.

Parent pathway: Auxin transport; Root gravitropism

Steps (the source gives no order; links and order are inferred where one step's product is used by another):

Step 1: Auxin efflux transport (plasma membrane)
Reaction: IAA(-) [cytosol] -> IAA(-) [periplasmic space]
Catalyst: (PIN) Auxin efflux transporter [plasma membrane], auxin efflux transmembrane transporter activity
Where:
  IAA(-) = indole-3-acetate
  (PIN) Auxin efflux transporter = any of LOC100838836, LOC100842832, LOC100841055, LOC100822334
Next: step 2

Step 2: Auxin influx transport (plasma membrane)
Reaction: IAA(-) [periplasmic space] -> IAA(-) [cytosol]
Catalyst: Homologues of YSL15 [plasma membrane], iron-nicotianamine transmembrane transporter activity
Where:
  Homologues of YSL15 = any of YS1B, YS1A
Next: step 1

Participating genes (6): LOC100822334, LOC100838836, LOC100841055, LOC100842832, YS1A, YS1B